Organism: Sinimarinibacterium flocculans. Proteins placed by automatic annotation (unreviewed entries).

Sub-pathway: D-alanine from L-alanine
Step 1 of 1: alanine racemase (EC 5.1.1.1). Genes: C8D93_101162 (A0A318EIY1)
  L-alanine = D-alanine [RHEA:20249]

Pathway: D-alanine biosynthesis (amino-acid biosynthesis) in Sinimarinibacterium flocculans.
